L-cysteine biosynthesis in Amphritea japonica ATCC BAA-1530

Class: Amino-acid biosynthesis. Proteins placed by automatic annotation (unreviewed entries).

Sub-pathway: L-cysteine from L-serine
Step 1 of 2: serine O-acetyltransferase (EC 2.3.1.30). Genes: cysE (AMJAP_0360, A0A7R6SR76)
  L-serine + acetyl-CoA = O-acetyl-L-serine + CoA [RHEA:24560]
Step 2 of 2: cysteine synthase (EC 2.5.1.47). Genes: AMJAP_0953 (A0A7R6PJK1), cysM (AMJAP_2775, A0A7R6STJ5)
  O-acetyl-L-serine + hydrogen sulfide = L-cysteine + acetate [RHEA:14829]
